A KEGG organism pathway
Organism: Pedobacter roseus (Prokaryotes > Bacteria > Bacteroidota > Pedobacter)
Projected from a reference pathway through KEGG orthologs, so not all of it need apply to this organism.

## Reactions
1-Acyl-sn-glycerol 3-phosphate => Phosphatidate. Phosphatidate + CoA <=> 1-Acyl-sn-glycerol 3-phosphate + Acyl-CoA (R02241, EC 2.3.1.51). Catalysed by 1-acyl-sn-glycerol-3-phosphate acyltransferase: H9L23_19955, H9L23_24170, H9L23_08585.
Glycerol => sn-Glycerol 3-phosphate. ATP + Glycerol <=> ADP + sn-Glycerol 3-phosphate (R00847, EC 2.7.1.30). Catalysed by glycerol kinase: glpK (H9L23_09220).
Acyl phosphate + sn-Glycerol 3-phosphate => 1-Acyl-sn-glycerol 3-phosphate. Acyl phosphate + sn-Glycerol 3-phosphate <=> 1-Acyl-sn-glycerol 3-phosphate + Orthophosphate (R12241, EC 2.3.1.275). Catalysed by acyl phosphate:glycerol-3-phosphate acyltransferase: plsY (H9L23_15630).
1,2-Diacyl-sn-glycerol => Phosphatidate. ATP + 1,2-Diacyl-sn-glycerol <=> ADP + Phosphatidate (R02240, EC 2.7.1.107). Catalysed by diacylglycerol kinase (ATP): H9L23_12865; diacylglycerol kinase (ATP): H9L23_23915.
Digalactosyl-diacylglycerol => 1,2-Diacyl-3-beta-D-galactosyl-sn-glycerol. Digalactosyl-diacylglycerol + H2O <=> 1,2-Diacyl-3-beta-D-galactosyl-sn-glycerol + D-Galactose (R04470, EC 3.2.1.22). Catalysed by alpha-galactosidase: H9L23_14700, H9L23_04975, H9L23_11920, H9L23_11925.
D-Glyceraldehyde <=> D-Glycerate. D-Glyceraldehyde + NAD+ + H2O <=> D-Glycerate + NADH + H+ (R01752, EC 1.2.1.3). Catalysed by aldehyde dehydrogenase (NAD+): H9L23_22335.
Glycerol <=> D-Glyceraldehyde. Glycerol + NADP+ <=> D-Glyceraldehyde + NADPH + H+ (R01041, EC 1.1.1.2). Catalysed by alcohol dehydrogenase (NADP+): H9L23_13940, H9L23_11415.
Acyl-[acyl-carrier protein] => Acyl phosphate. Acyl-[acyl-carrier protein] + Orthophosphate <=> Acyl phosphate + Acyl-carrier protein (R12240, EC 2.3.1.274). Catalysed by phosphate acyltransferase: plsX (H9L23_19595).

The pathway described above: Glycerolipid metabolism - Pedobacter roseus
KEGG pathway proe00561
Class: Metabolism > Lipid metabolism
